Peptidoglycan biosynthesis in Thermus filiformis

Class: Cell wall biogenesis. Proteins placed by automatic annotation (unreviewed entries).

Member: D-alanine--D-alanine ligase (EC 6.3.2.4). Genes: ddl (THFILI_03460, A0A0A2XAR7)
  2 D-alanine + ATP = D-alanyl-D-alanine + ADP + phosphate + H(+) [RHEA:11224]
Member: UDP-N-acetylmuramate dehydrogenase (EC 1.3.1.98). Genes: murB (THFILI_08410, A0A0D6XA81)
  UDP-N-acetyl-alpha-D-muramate + NADP(+) = UDP-N-acetyl-3-O-(1-carboxyvinyl)-alpha-D-glucosamine + NADPH + H(+) [RHEA:12248]
Member: glutamate racemase (EC 5.1.1.3). Genes: murI (THFILI_04760, A0A0A2WQ64)
  L-glutamate = D-glutamate [RHEA:12813]
Member: UDP-N-acetylmuramoyl-L-alanine--D-glutamate ligase (EC 6.3.2.9). Genes: murD (THFILI_08390, A0A0A2WTT5)
  UDP-N-acetyl-alpha-D-muramoyl-L-alanine + D-glutamate + ATP = UDP-N-acetyl-alpha-D-muramoyl-L-alanyl-D-glutamate + ADP + phosphate + H(+) [RHEA:16429]
Member: UDP-N-acetylglucosamine 1-carboxyvinyltransferase (EC 2.5.1.7). Genes: murA (THFILI_11210, A0A0A2WUM8)
  phosphoenolpyruvate + UDP-N-acetyl-alpha-D-glucosamine = UDP-N-acetyl-3-O-(1-carboxyvinyl)-alpha-D-glucosamine + phosphate [RHEA:18681]
Member: UDP-N-acetylmuramate--L-alanine ligase (EC 6.3.2.8). Genes: THFILI_08405 (A0A0A2X962)
  UDP-N-acetyl-alpha-D-muramate + L-alanine + ATP = UDP-N-acetyl-alpha-D-muramoyl-L-alanine + ADP + phosphate + H(+) [RHEA:23372]
Member: peptidoglycan glycosyltransferase (EC 2.4.99.28). Genes: rodA (THFILI_10305, A0A0A2WR12)
  [GlcNAc-(1->4)-Mur2Ac(oyl-L-Ala-gamma-D-Glu-L-Lys-D-Ala-D-Ala)](n)-di-trans,octa-cis-undecaprenyl diphosphate + beta-D-GlcNAc-(1->4)-Mur2Ac(oyl-L-Ala-gamma-D-Glu-L-Lys-D-Ala-D-Ala)-di-trans,octa-cis-undecaprenyl diphosphate = [GlcNAc-(1->4)-Mur2Ac(oyl-L-Ala-gamma-D-Glu-L-Lys-D-Ala-D-Ala)](n+1)-di-trans,octa-cis-undecaprenyl diphosphate + di-trans,octa-cis-undecaprenyl diphosphate + H(+) [RHEA:23708]
Member: phospho-N-acetylmuramoyl-pentapeptide-transferase (EC 2.7.8.13). Genes: mraY (THFILI_08385, A0A0A2X964)
  UDP-N-acetyl-alpha-D-muramoyl-L-alanyl-gamma-D-glutamyl-meso-2,6-diaminopimeloyl-D-alanyl-D-alanine + di-trans,octa-cis-undecaprenyl phosphate = di-trans,octa-cis-undecaprenyl diphospho-N-acetyl-alpha-D-muramoyl-L-alanyl-D-glutamyl-meso-2,6-diaminopimeloyl-D-alanyl-D-alanine + UMP [RHEA:28386]
Member: undecaprenyldiphospho-muramoylpentapeptide beta-N-acetylglucosaminyltransferase (EC 2.4.1.227). Genes: murG (THFILI_08400, A0A0A2WPH8)
  di-trans,octa-cis-undecaprenyl diphospho-N-acetyl-alpha-D-muramoyl-L-alanyl-D-glutamyl-meso-2,6-diaminopimeloyl-D-alanyl-D-alanine + UDP-N-acetyl-alpha-D-glucosamine = di-trans,octa-cis-undecaprenyl diphospho-[N-acetyl-alpha-D-glucosaminyl-(1->4)]-N-acetyl-alpha-D-muramoyl-L-alanyl-D-glutamyl-meso-2,6-diaminopimeloyl-D-alanyl-D-alanine + UDP + H(+) [RHEA:31227]
Other members. Genes: murE (THFILI_08840, A0A0A2WMQ5)
